# Lipid metabolism > lipid degradation

Organism: Allium sativum
Source: MapMan bin assignment (PLAZA 5.0)

Lipid metabolism > lipid degradation > triacylglycerol lipase activities (28):
Asa7G04962 Asa6G05511 Asa2G05877 Asa0G01605 Asa2G05876 Asa2G05875 Asa8G03279 Asa6G05954 Asa8G05455 Asa3G04668 Asa8G02436 Asa8G02146 Asa0G03679 Asa8G02164 Asa7G04994 Asa2G03424 Asa5G05701 Asa7G04998 Asa8G02159 Asa7G02588 Asa3G04658 Asa8G02147 Asa2G03445 Asa5G04071 Asa7G02357
Asa6G05955 Asa7G04966 Asa8G05755

Lipid metabolism > lipid degradation > phospholipase activities (80):
- Asa1G04578
- Asa1G03745
- Asa4G03892
- Asa0G01232
- Asa5G01960
- Asa5G01788
- Asa2G00005
- Asa2G03652
- Asa2G04171
- Asa1G04580
- Asa1G04572
- Asa2G06889
- Asa1G02501
- Asa2G03653
- Asa8G00062
- Asa1G03624
- Asa1G04581
- Asa4G00530
- Asa8G03421
- Asa0G03741
- Asa4G02424
- Asa8G03420
- Asa3G01214
- Asa6G05570
- Asa2G06896
- Asa4G02064
- Asa4G03890
- Asa4G03886
- Asa3G00458
- Asa8G03738
- Asa0G00892
- Asa7G07678
- Asa7G06740
- Asa4G03887
- Asa1G04765
- Asa1G04565
- Asa0G02634
- Asa4G02789
- Asa3G00455
- Asa4G03891
- Asa7G03752
- Asa4G03971
- Asa2G03654
- Asa2G00615
- Asa1G03621
- Asa4G02744
- Asa7G02600
- Asa1G04579
- Asa0G01904
- Asa3G03499
- Asa2G03829
- Asa7G04780
- Asa7G01544
- Asa8G04451
- Asa0G01587
- Asa4G00604
- Asa2G05450
- Asa7G01543
- Asa7G04778
- Asa2G03655
- Asa1G03623
- Asa2G06623
- Asa2G04518
- Asa2G02663
- Asa1G02725
- Asa4G02214
- Asa4G04370
- Asa1G03921
- Asa8G03017
- Asa1G04559
- Asa0G04589
- Asa1G00580
- Asa7G05328
- Asa4G02434
- Asa1G01547
- Asa3G03311
- Asa4G02216
- Asa3G02461
- Asa2G07172
- Asa8G00770

Lipid metabolism > lipid degradation > fatty acid degradation (78):
- Asa0G00132
- Asa0G01673
- Asa0G01908
- Asa0G03620
- Asa0G03855
- Asa0G04131
- Asa0G04233
- Asa0G04483
- Asa0G05476
- Asa1G00624
- Asa1G00670
- Asa1G00671
- Asa1G00672
- Asa1G00707
- Asa1G03976
- Asa1G04123
- Asa2G00719
- Asa2G01141
- Asa2G02132
- Asa2G02133
- Asa2G05218
- Asa3G00696
- Asa3G00703
- Asa3G00704
- Asa3G00705
- Asa3G00706
- Asa3G00715
- Asa3G00718
- Asa3G00719
- Asa3G00720
- Asa3G00721
- Asa3G00722
- Asa3G00723
- Asa3G00730
- Asa3G00731
- Asa3G00733
- Asa3G00734
- Asa3G00738
- Asa3G00741
- Asa3G00742
- Asa3G00748
- Asa3G00749
- Asa3G00752
- Asa3G00753
- Asa3G00754
- Asa3G00760
- Asa3G00761
- Asa3G00768
- Asa3G00769
- Asa3G00770
- Asa3G04938
- Asa4G00155
- Asa4G01571
- Asa4G02402
- Asa4G06578
- Asa5G00159
- Asa5G00749
- Asa5G05916
- Asa6G02080
- Asa6G04392
- Asa6G06349
- Asa6G06582
- Asa6G06740
- Asa7G00325
- Asa7G00770
- Asa7G01616
- Asa7G01617
- Asa7G01618
- Asa7G01619
- Asa7G01894
- Asa8G00786
- Asa8G02815
- Asa8G03426
- Asa8G03605
- Asa8G03701
- Asa8G04362
- Asa8G05341
- Asa8G05466

Lipid metabolism > lipid degradation > glycerol metabolism (10):
- Asa0G03113
- Asa2G05601
- Asa2G05602
- Asa2G05643
- Asa2G06358
- Asa5G04109
- Asa5G05390
- Asa7G01349
- Asa7G05194
- Asa8G02329

Lipid metabolism > lipid degradation > sphingolipid degradation (13):
Asa6G03779 Asa5G04297 Asa6G01423 Asa2G04754 Asa2G07419 Asa7G02112 Asa6G04753 Asa2G05857 Asa6G00374 Asa6G00376 Asa6G03471 Asa7G06743 Asa4G01458

Identifier: 5.7
Parent bin: Lipid metabolism
Child terms with annotated genes: Lipid metabolism > lipid degradation > triacylglycerol lipase activities (28); Lipid metabolism > lipid degradation > phospholipase activities (80); Lipid metabolism > lipid degradation > fatty acid degradation (78); Lipid metabolism > lipid degradation > glycerol metabolism (10); Lipid metabolism > lipid degradation > sphingolipid degradation (13)
